# Phospho2
Organism: Mus musculus (translated from human by orthology)
Evidence: text mining, prediction, high-throughput screens or automatic expansion of pathway diagrams; not curated as such by hand
Identifier: Q9D9M5
Protein name: Pyridoxal phosphate phosphatase PHOSPHO2

Text-mined or predicted regulation:
1. Transcription factors without a cited paper, each regulates transcription of Phospho2: Foxj2 [ReMap, DoRothEA confidence D]